Organism: Candidatus Atelocyanobacterium thalassa isolate ALOHA, genome GCF_000025125.1 (Cyanobacteriota); 4 of 11 orthologous groups of one pathway present.

- Upp, Uracil phosphoribosyltransferase (COG0035; EC 2.4.2.9): UCYN_RS05155 (WP_012954457.1, 216 aa)
- PyrR, Uracil phosphoribosyltransferase (COG2065; EC 2.4.2.9): UCYN_RS03025 (WP_012954029.1, 178 aa)
- NrdB, Ribonucleotide reductase beta subunit (COG0208; EC 1.17.4.1): UCYN_RS05855 (WP_041487895.1, 352 aa)
- NrdA, Ribonucleotide reductase alpha subunit (COG0209; EC 1.17.4.1): UCYN_RS01970 (WP_012953824.1, 770 aa)
Not found in this genome: Cdd (COG0295), SsnA (COG0402), Udk (COG0572), DeoA (COG0213), Tdk (COG1435), Udp (COG2820), URH1 (COG1957)

Pathway or system: Pyrimidine salvage.
